resveratrol biosynthesis

Organism: Zea mays CML69
Source: MaizeGDB_E2P2_CML69 E2P2 pathway table (computationally predicted pathway/genome database)

Reaction steps:
1. 2 H+ + (E)-4-coumaroyl-CoA + H2O + 3 malonyl-CoA => 4 coenzyme A + 3 CO2 + p-coumaroyltriacetate (EC 2.3.1; RXN-7577)
   no enzyme is linked to this step in the database
2. H+ + (E)-4-coumaroyl-CoA + 2 malonyl-CoA => bis-noryangonin + 3 coenzyme A + 2 CO2 (EC 2.3.1; RXN-7575)
   no enzyme is linked to this step in the database
3. 3 H+ + (E)-4-coumaroyl-CoA + 3 malonyl-CoA => trans-resveratrol + 4 coenzyme A + 4 CO2 (EC 2.3.1.95; RXN-87)
   enzyme: trihydroxystilbene synthase, encoded by Zm00020ab200780
4. p-coumaroyltriacetate => p-coumaroyltriacetic acid lactone + H2O (RXN-7578; spontaneous)
   follows step 1

Genes (1): Zm00020ab200780

Identifier: PWY-84
Pathway class: Stilbene Biosynthesis; Stilbene Phytoalexin Biosynthesis
Linked pathways: (E)-4-coumaroyl-CoA -> phenylpropanoid biosynthesis
Evidence in the reference record: computational

Summary (from the reference record of this pathway):
General background: Resveratrol (3,5,4'-trihydroxystilbene) is the major polyphenol produced in a restricted number of plant genera with Vitis, Arachis and Pinus as the prime representatives where it is formed as a general response to biotic and abiotic stress. Resveratrol has been recognized as a stilbene-type phytoalexin [PMID 8421520] [PMID 9127691] and represents a parent compound of a family of molecules such as glucosides (e.g. piceid) [PMID 12697026], methylated derivatives (e.g. pterostilbene) and oligomers (α-viniferin, ε-viniferin) [PMID 10552833] with some of them expressing a higher fungicide toxicity than resveratrol itself. The enzyme, stilbene synthase (STS), catalyzing the formation of either resveratrol from p-coumaryl-CoA and/or pinosylvin (pinosylvin metabolism) from cinnamoyl-CoA belongs to the plant specific polyketide synthases and is closely related to the chalcone synthase(s) (CHS) [PMID 2033084] [PMID 8083886]. However, and although both enzymes use the same condensation mechanism up to the tetraketide intermediate the ring closure is different leading to resveratrol via a aldol-type cyclization and decarboxylation (STS) and to naringenin chalcone by means of a Claisen-type cyclization (CHS) [PMID 11432743]. While chalcone synthase is present in most higher plants stilbene synthase has a much more resticted distribution in the plant kingdom. It has been demonstrated that CHS and STS share a high similarity on the DNA and protein level [PMID 2450022] and that the enzyme(s) activity and specificity can be altered by just a few changes on the nucleotide level [PMID 2200709] [PMID 2033084] [PMID 1400374] [PMID 8083886]. Stilbenes have been shown to possess a number of attributes that makes them a desirable compound class for genetic engineering. The introduction of stilbene synthase to plant species devoid of this enzymes leads to the formation of resveratrol [PMID 2103451] and its 3-O-glucosid (piceid) [PMID 8421520], at the same time diminishing the content of the antinutritive sinapate esters in Brassica napus [PMID 16160820] (sinapate ester biosynthesis) or enhancing the tolerance against the grapevine mold Botrytis cinera [PMID 11432907]. The often observed glucosylation of resveratrol has been discussed as protective measure to prevent molecules from enzymic oxidation and therefore extending the half-life of these compounds in the cell [PMID 12697026]. The increase or introduction of resveratrol and its derivatives in plants is highly beneficial for the human diet since stilbenes have been demonstrated to have cardioprotective effects and anticancer properties [PMID 15517885] [PMID 9127691]. About the pathway: Resveratrol is synthesized from p-coumaroyl-CoA and 3 molecules of malonyl-CoA. The enzyme stilbene (or resveratrol) synthase is not very specific and can also accept other CoA esters, aliphatic as well as aromatic ones as primers for poylyketide synthesis including substrates not being present in plants [PMID 12620343] [PMID 11432743]. It is therefore considered as one of the major generators of carbon skeleton diversity in natural products. A common observation for this type of reactions is the occurrence of derailment products such as bis-noryangonin and p-coumaroyltriacetic acid lactone. The formation of bis-noryangonin has been detected in most stilbene synthase catalyzed reactions [PMID 12620343] [PMID 11432743] and has been described as an artificial bye-product of the chalcone/stilbene synthase reaction after the addition of 2 malonyl-CoA [PMID 1155951]. However, the enzyme responsible for the catalysis of bisnoryangonin, i.e. styrylpyrone synthase has been partially purified from Equisetum arvense and demonstrated to be different from chalcone oder stilbene synthase. The enzyme also accepts with lower efficiency caffeoyl-CoA which leads to the formation of hispidin (hispidin) representing another styrylpyrone detected in this more primitive gametophyte. The formation of p-coumaroyltriacetic acid lactone is catalyzed by a novel enzyme distinct from stilbene synthase [PMID 10469148]. The enzyme converts p-coumaryl-CoA and 3 molecules of malonyl-CoA to a novel pyrone, a linear tetraketide which has been elongated but not cyclized, i.e. p-coumaroyltriacetate. The final cyclization to p-coumaryltriacetic acid lactone occurs spontaneously.
